Organism: Carica papaya
Source: MapMan bin assignment (PLAZA 5.0)

Genes assigned to this bin (1):
- Cpa.g.sc9.220

MapMan bin: DNA damage response > mismatch repair (MMR) > MLH1-PMS1 heterodimer > component PMS1
Identifier: 14.7.2.2
Parent bin: DNA damage response > mismatch repair (MMR) > MLH1-PMS1 heterodimer
